A KEGG organism pathway
Organism: Actinocatenispora sera (Prokaryotes > Bacteria > Actinomycetota > Actinocatenispora)
The steps and any description are KEGG's general ones. This genome's genes are matched to them by orthology.

Reactions
* Dolichyl phosphate D-mannose + [Protein]-L-serine => (Man)1 (Ser/Thr)1. Dolichyl phosphate D-mannose + [Protein]-L-serine <=> Dolichyl phosphate + G13027 (R07620, EC 2.4.1.109). Catalysed by dolichyl-phosphate-mannose-protein mannosyltransferase: Asera_02730.

This pathway is Mannose type O-glycan biosynthesis - Actinocatenispora sera.
KEGG pathway aser00515
Class: Metabolism > Glycan biosynthesis and metabolism

Biosynthesis of mammalian O-mannosyl glycans is initiated by the transfer of mannose from mannose-P-Dol to serine or threonine residue, followed by extensions with N-acetylglucosamine (GlcNAc) and galactose (Gal) to generate core M1, M2 and M3 glycans. Core M1 and M2 glycans can then be further attached by fucose residues, sialic acid terminals and sulfatded glucuroinc acid terminals. Core M3 glycan is involved in the synthesis of alpha-dystroglycan, a heavily glycosylated protein found in muscle and brain tissues. Core M3 glycan contains a tandem repeat of ribitol 5-phosphate (Rbo5P) and -alpha3-GlcA-beta3-Xyl- repeating structures. Defects of genes encoding core glycans and modified core M3 glycans are associated with various congenital diseases, such as muscular dystrophies caused by reduced O-mannosylation of alpha-dystroglycan in skeletal muscles.
